Burkholderia multivorans FDAARGOS_246
=====================================

Carbohydrate-active enzymes of this genome, by CAZy family (locus or protein name [GenBank protein]).
Taxonomy ID: 87883
Lineage: cellular organisms; Bacteria; Pseudomonadati; Pseudomonadota; Betaproteobacteria; Burkholderiales; Burkholderiaceae; Burkholderia; Burkholderia cepacia complex
Glycoside Hydrolases (GH) in 39 proteins; GlycosylTransferases (GT) in 58 proteins; Carbohydrate Esterases (CE) in 4 proteins; Carbohydrate-Binding Modules (CBM) in 10 proteins

GH2 (1): A8H40_07705 [AVR19969.1]
GH3 (2): A8H40_19710 [AVR21644.1]; A8H40_07780 [AVR19972.1]
GH8 (1): A8H40_21000 [AVR21861.1]
GH13 (2): A8H40_11995 (TreY) [AVR20242.1]; A8H40_11970 (TreS) [AVR20237.1]
GH15 (2): A8H40_26085 [AVR22759.1]; A8H40_11890 [AVR20221.1]
GH23 (4): A8H40_18675 [AVR21462.1]; A8H40_03420 [AVR18550.1]; A8H40_29795 [AVR23424.1]; A8H40_20785 [AVR21827.1]
GH23+CBM50+CBM50 (1): A8H40_20450 [AVR21772.1]
GH28 (2): A8H40_11340 [AVR20125.1]; A8H40_01790 [AVR18266.1]
GH37 (1): A8H40_04645 (TreA) [AVR18769.1]
GH42 (1): A8H40_01665 [AVR18242.1]
GH73 (1): A8H40_29700 (FlgJ) [AVR23407.1]
GH77 (1): A8H40_11990 (MalQ) [AVR20241.1]
GH87 (2): A8H40_04470 [AVR18737.1]; A8H40_07725 [AVR19971.1]
GH102 (1): A8H40_16220 [AVR23542.1]
GH103 (1): A8H40_19285 (MltB) [AVR21568.1]
GH104 (2): A8H40_26310 [AVR22803.1]; A8H40_24620 [AVR22503.1]
GH176 (1): A8H40_04315 [AVR18711.1]
GHnc (6): A8H40_04745 [AVR18786.1]; A8H40_20940 [AVR21850.1]; A8H40_18330 [AVR21403.1]; A8H40_14215 [AVR20671.1]; A8H40_14950 [AVR20799.1]; A8H40_23505 (MltG) [AVR22307.1]
GHnc+GH13 (1): A8H40_11965 [AVR20236.1]
GT1 (1): A8H40_10525 [AVR19805.1]
GT2 (13): A8H40_23335 [AVR22276.1]; A8H40_12215 [AVR20282.1]; A8H40_26010 [AVR22744.1]; A8H40_07855 [AVR19332.1]; A8H40_12190 [AVR20277.1]; A8H40_08260 (PgaC) [AVR19405.1]; A8H40_17935 [AVR21330.1]; A8H40_13775 [AVR20597.1]; A8H40_17885 [AVR21323.1]; A8H40_26005 [AVR23669.1]; A8H40_01975 [AVR18299.1]; A8H40_17895 [AVR21324.1]; A8H40_21025 [AVR21866.1]
GT2+GH26 (1): A8H40_04785 [AVR18793.1]
GT2+GT4 (1): A8H40_17890 [AVR23559.1]
GT4 (10): A8H40_07730 [AVR19310.1]; A8H40_12170 [AVR20274.1]; A8H40_14755 [AVR20765.1]; A8H40_23465 [AVR22300.1]; A8H40_12205 [AVR20280.1]; A8H40_07735 [AVR19311.1]; A8H40_25815 [AVR22707.1]; A8H40_19830 [AVR21664.1]; A8H40_07745 [AVR19313.1]; A8H40_17930 [AVR21329.1]
GT4+GT4 (1): A8H40_09175 [AVR19574.1]
GT9 (8): A8H40_18855 (WaaC) [AVR21492.1]; A8H40_17950 (WaaC) [AVR21333.1]; A8H40_12210 [AVR20281.1]; A8H40_27820 (WaaF) [AVR23074.1]; A8H40_11750 [AVR20195.1]; A8H40_26020 [AVR22746.1]; A8H40_12225 [AVR20284.1]; A8H40_11760 [AVR20197.1]
GT19 (1): A8H40_24105 [AVR22415.1]
GT20 (3): A8H40_19820 (OtsA) [AVR21662.1]; A8H40_26590 (OtsA) [AVR22854.1]; A8H40_06685 (OtsA) [AVR19129.1]
GT21 (1): A8H40_19895 [AVR21676.1]
GT28 (1): A8H40_16350 (MurG) [AVR21040.1]
GT30 (1): A8H40_17960 [AVR21335.1]
GT41 (1): A8H40_14700 [AVR20755.1]
GT51 (7): A8H40_15485 [AVR20888.1]; A8H40_16635 (MtgA) [AVR21093.1]; A8H40_03125 [AVR18499.1]; A8H40_07055 [AVR19194.1]; A8H40_23825 [AVR22365.1]; A8H40_02445 [AVR18383.1]; A8H40_06180 (PbpC) [AVR19943.1]
GT83 (1): A8H40_23320 [AVR22273.1]
GT104 (1): A8H40_19725 (EarP) [AVR21647.1]
GT119 (2): A8H40_16345 (FtsW) [AVR21039.1]; A8H40_13395 [AVR20532.1]
GT121 (2): A8H40_13770 [AVR23507.1]; A8H40_26015 [AVR22745.1]
GTnc (1): A8H40_11755 [AVR20196.1]
CE4 (1): A8H40_23905 (PuuE) [AVR22380.1]
CE4+GH153 (1): A8H40_08255 (PgaB) [AVR19404.1]
CE9 (1): A8H40_28700 (NagA) [AVR23706.1]
CE11 (1): A8H40_16390 [AVR21047.1]
CBM32 (1): A8H40_03610 [AVR18584.1]
CBM48+GH13 (2): A8H40_11980 (GlgX) [AVR20239.1]; A8H40_11985 (TreZ) [AVR20240.1]
CBM50 (5): A8H40_23440 [AVR22296.1]; A8H40_20740 [AVR21821.1]; A8H40_23125 [AVR22240.1]; A8H40_09495 [AVR19629.1]; A8H40_05950 [AVR18998.1]
CBMnc+GH13 (1): A8H40_11975 [AVR20238.1]